L-tryptophan biosynthesis in Streptomyces violaceus subsp. violarus

Class: Amino-acid biosynthesis. Proteins placed by automatic annotation (unreviewed entries).

Sub-pathway: L-tryptophan from chorismate
Step 1 of 5: anthranilate synthase (EC 4.1.3.27). Genes: trpE (FHS41_005875, A0A7W4ZV83)
  chorismate + L-glutamine = anthranilate + pyruvate + L-glutamate + H(+) [RHEA:21732]
Step 2 of 5: anthranilate phosphoribosyltransferase (EC 2.4.2.18). Genes: trpD (FHS41_005764, A0A7W5F3Z9)
  N-(5-phospho-beta-D-ribosyl)anthranilate + diphosphate = 5-phospho-alpha-D-ribose 1-diphosphate + anthranilate [RHEA:11768]
Step 3 of 5: phosphoribosylanthranilate isomerase (EC 5.3.1.24); 1-(5-phosphoribosyl)-5-[(5-phosphoribosylamino)methylideneamino]imidazole-4-carboxamide isomerase (EC 5.3.1.16). Genes: priA (FHS41_005868, A0A7W5F466)
  N-(5-phospho-beta-D-ribosyl)anthranilate = 1-(2-carboxyphenylamino)-1-deoxy-D-ribulose 5-phosphate [RHEA:21540]
  1-(5-phospho-beta-D-ribosyl)-5-[(5-phospho-beta-D-ribosylamino)methylideneamino]imidazole-4-carboxamide = 5-[(5-phospho-1-deoxy-D-ribulos-1-ylimino)methylamino]-1-(5-phospho-beta-D-ribosyl)imidazole-4-carboxamide [RHEA:15469]
Step 4 of 5: indole-3-glycerol-phosphate synthase (EC 4.1.1.48). Genes: trpC (FHS41_005879, A0A7W4ZVN4)
  1-(2-carboxyphenylamino)-1-deoxy-D-ribulose 5-phosphate + H(+) = (1S,2R)-1-C-(indol-3-yl)glycerol 3-phosphate + CO2 + H2O [RHEA:23476]
Step 5 of 5: tryptophan synthase (EC 4.2.1.20). Genes: trpB (FHS41_005881, A0A7W4ZVA4), trpA (FHS41_005882, A0A7W5F439)
  (1S,2R)-1-C-(indol-3-yl)glycerol 3-phosphate + L-serine = D-glyceraldehyde 3-phosphate + L-tryptophan + H2O [RHEA:10532]
